Organism: Arabidopsis halleri
Source: PlantRegMap
Method: promoter scan with the factor's binding motif, no further support

Genes with the motif in their promoter (407):
Araha.3226s0002, Araha.10415s0003, Araha.12732s0016, Araha.43982s0002, Araha.2490s0017, Araha.7837s0008, Araha.1373s0002, Araha.1164s0002, Araha.5131s0009, Araha.7395s0007, Araha.30517s0001, Araha.72494s0001, Araha.2637s0023, Araha.43826s0002, Araha.28819s0002, Araha.2449s0002, Araha.2415s0005, Araha.0550s0018, Araha.2597s0006, Araha.29128s0005, Araha.15034s0001, Araha.0971s0003, Araha.31673s0018, Araha.2296s0014, Araha.67978s0002,
Araha.4433s0017, Araha.0525s0005, Araha.66739s0003, Araha.28706s0003, Araha.6837s0004, Araha.18846s0005, Araha.1505s0003, Araha.29465s0005, Araha.6410s0001, Araha.1089s0003, Araha.20846s0010, Araha.20765s0002, Araha.35465s0001, Araha.2471s0015, Araha.13266s0007, Araha.2471s0013, Araha.12798s0003, Araha.2084s0007, Araha.24789s0008, Araha.10683s0005, Araha.2822s0003, Araha.11492s0002, Araha.27996s0004, Araha.7640s0005, Araha.5052s0006,
Araha.2250s0002, Araha.22085s0005, Araha.18696s0007, Araha.12970s0004, Araha.40978s0001, Araha.2474s0028, Araha.19506s0001, Araha.12834s0003, Araha.1276s0002, Araha.2296s0008, Araha.35362s0002, Araha.9209s0001, Araha.33728s0002, Araha.11756s0202, Araha.27996s0005, Araha.48377s0001, Araha.18319s0003, Araha.3425s0002, Araha.51484s0001, Araha.4866s0001, Araha.43842s0001, Araha.25996s0001, Araha.17785s0001, Araha.34499s0001, Araha.36079s0001,
Araha.8830s0005, Araha.22287s0007, Araha.5002s0003, Araha.15831s0002, Araha.40655s0001, Araha.18435s0001, Araha.3835s0001, Araha.37122s0001, Araha.4538s0001, Araha.22789s0001, Araha.14871s0002, Araha.21581s0002, Araha.43826s0001, Araha.5597s0010, Araha.39191s0001, Araha.27578s0001, Araha.7834s0008, Araha.2449s0014, Araha.4041s0001, Araha.23328s0004, Araha.4027s0008, Araha.1895s0001, Araha.0173s0006, Araha.50307s0002, Araha.4747s0016,
Araha.0420s0003, Araha.18829s0001, Araha.7900s0010, Araha.67978s0003, Araha.39200s0005, Araha.1496s0001, Araha.5856s0002, Araha.0632s0031, Araha.1304s0010, Araha.9764s0006, Araha.3287s0016, Araha.25314s0002, Araha.6174s0028, Araha.7614s0002, Araha.8818s0007, Araha.12544s0005, Araha.1615s0003, Araha.10220s0002, Araha.7109s0005, Araha.3842s0004, Araha.25099s0007, Araha.14911s0003, Araha.1634s0005, Araha.37877s0001, Araha.2138s0008,
Araha.22879s0001, Araha.17727s0003, Araha.69001s0004, Araha.4881s0008, Araha.29100s0003, Araha.15691s0002, Araha.0368s0013, Araha.3012s0004, Araha.33890s0001, Araha.48111s0001, Araha.14366s0007, Araha.12732s0004, Araha.37462s0002, Araha.3284s0008, Araha.39649s0001, Araha.15395s0001, Araha.13863s0001, Araha.1435s0006, Araha.30813s0001, Araha.2717s0007, Araha.38650s0008, Araha.24682s0003, Araha.35975s0004, Araha.9823s0001, Araha.1407s0036,
Araha.9006s0002, Araha.3578s0009, Araha.4507s0006, Araha.3772s0001, Araha.5150s0008, Araha.15784s0001, Araha.4285s0006, Araha.19260s0001, Araha.3287s0017, Araha.0650s0017, Araha.17972s0001, Araha.3868s0013, Araha.11372s0002, Araha.72070s0001, Araha.12776s0004, Araha.5785s0005, Araha.4260s0008, Araha.60079s0002, Araha.10246s0004, Araha.0764s0010, Araha.3362s0014, Araha.5389s0001, Araha.9875s0001, Araha.24867s0012, Araha.30457s0001,
Araha.15627s0016, Araha.15345s0008, Araha.18479s0017, Araha.31973s0002, Araha.3199s0022, Araha.2017s0005, Araha.13428s0009, Araha.7683s0002, Araha.11737s0018, Araha.3515s0001, Araha.50740s0001, Araha.2597s0007, Araha.17461s0010, Araha.30022s0003, Araha.4706s0029, Araha.0887s0010, Araha.16626s0002, Araha.21305s0009, Araha.29284s0003, Araha.10867s0001, Araha.6928s0004, Araha.8306s0016, Araha.9369s0006, Araha.47979s0001, Araha.27426s0002,
Araha.15091s0004, Araha.52433s0002, Araha.3451s0014, Araha.21908s0006, Araha.53526s0001, Araha.1786s0013, Araha.1906s0011, Araha.9059s0006, Araha.31973s0003, Araha.1138s0006, Araha.1304s0009, Araha.25362s0001, Araha.3948s0006, Araha.55507s0002, Araha.6837s0002, Araha.14524s0008, Araha.9474s0006, Araha.6793s0003, Araha.33151s0001, Araha.72336s0001, Araha.37254s0001, Araha.5702s0001, Araha.3595s0002, Araha.10220s0003, Araha.4168s0013,
Araha.0863s0012, Araha.8220s0006, Araha.1657s0017, Araha.7837s0004, Araha.0971s0009, Araha.6040s0005, Araha.50900s0001, Araha.38299s0002, Araha.12799s0001, Araha.0490s0003, Araha.1138s0005, Araha.0881s0011, Araha.23444s0013, Araha.9544s0006, Araha.12988s0014, Araha.5667s0005, Araha.1261s0002, Araha.8200s0005, Araha.20532s0003, Araha.3134s0005, Araha.42531s0001, Araha.4706s0028, Araha.6655s0001, Araha.4860s0016, Araha.4425s0028,
Araha.13488s0001, Araha.4758s0002, Araha.26183s0001, Araha.23532s0001, Araha.8967s0001, Araha.16313s0004, Araha.41031s0001, Araha.9960s0002, Araha.1918s0003, Araha.6915s0005, Araha.6581s0002, Araha.12691s0004, Araha.4860s0015, Araha.61402s0002, Araha.1906s0002, Araha.38516s0001, Araha.11756s0236, Araha.0408s0005, Araha.2112s0002, Araha.9140s0004, Araha.8832s0002, Araha.21828s0001, Araha.23701s0003, Araha.0550s0007, Araha.47829s0001,
Araha.10043s0002, Araha.1261s0008, Araha.9181s0001, Araha.2490s0016, Araha.14376s0008, Araha.7876s0001, Araha.36352s0004, Araha.57301s0001, Araha.10230s0008, Araha.11660s0006, Araha.8674s0005, Araha.2611s0005, Araha.56668s0002, Araha.18845s0001, Araha.3282s0008, Araha.4249s0015, Araha.31136s0005, Araha.52381s0001, Araha.0632s0013, Araha.3034s0028, Araha.4249s0018, Araha.2866s0010, Araha.15828s0002, Araha.11201s0008, Araha.7212s0004,
Araha.0569s0004, Araha.2817s0002, Araha.3199s0021, Araha.8789s0003, Araha.4830s0002, Araha.29780s0001, Araha.46613s0001, Araha.2763s0001, Araha.4802s0004, Araha.1654s0002, Araha.8636s0003, Araha.31765s0001, Araha.19066s0002, Araha.1635s0008, Araha.11584s0001, Araha.4507s0004, Araha.31329s0001, Araha.30022s0002, Araha.2597s0018, Araha.67126s0002, Araha.4531s0020, Araha.30351s0003, Araha.1407s0035, Araha.17470s0003, Araha.14380s0001,
Araha.0386s0002, Araha.1138s0019, Araha.1408s0001, Araha.12666s0020, Araha.11074s0001, Araha.17735s0001, Araha.6793s0002, Araha.5366s0017, Araha.17470s0004, Araha.22000s0004, Araha.1947s0007, Araha.51965s0001, Araha.8488s0008, Araha.66827s0001, Araha.11010s0007, Araha.69492s0001, Araha.3499s0005, Araha.21679s0010, Araha.7223s0007, Araha.2584s0014, Araha.11828s0003, Araha.2499s0007, Araha.36759s0001, Araha.11355s0002, Araha.30867s0004,
Araha.3105s0047, Araha.16626s0001, Araha.15540s0002, Araha.6872s0010, Araha.3362s0032, Araha.34620s0001, Araha.69440s0002, Araha.28457s0002, Araha.10071s0001, Araha.4747s0010, Araha.9614s0006, Araha.1503s0014, Araha.16703s0001, Araha.3612s0001, Araha.3067s0005, Araha.7517s0009, Araha.1159s0009, Araha.0374s0005, Araha.7743s0006, Araha.0018s0029, Araha.71256s0001, Araha.29452s0002, Araha.18361s0001, Araha.13696s0005, Araha.6824s0007,
Araha.3093s0026, Araha.1389s0001, Araha.36079s0003, Araha.5184s0005, Araha.2117s0010, Araha.4260s0002, Araha.35975s0002, Araha.27544s0006, Araha.13948s0003, Araha.6061s0004, Araha.8413s0004, Araha.3975s0001, Araha.3179s0010, Araha.18075s0006, Araha.0525s0004, Araha.3091s0002, Araha.12798s0021, Araha.10136s0005, Araha.8608s0002, Araha.9140s0003, Araha.2504s0013, Araha.17083s0005, Araha.25676s0014, Araha.11756s0359, Araha.18319s0004,
Araha.0550s0008, Araha.29206s0001, Araha.45289s0002, Araha.66529s0001, Araha.9764s0005, Araha.25299s0009, Araha.12834s0002

Regulon: Araha.12146s0010 targets
